Organism: Mucilaginibacter pineti. Proteins placed by automatic annotation (unreviewed entries).

Sub-pathway: (R)-pantoate from 3-methyl-2-oxobutanoate
Step 1 of 2: 3-methyl-2-oxobutanoate hydroxymethyltransferase (EC 2.1.2.11). Genes: panB (SAMN05216464_102207, A0A1G6WJS9)
  (6R)-5,10-methylene-5,6,7,8-tetrahydrofolate + 3-methyl-2-oxobutanoate + H2O = 2-dehydropantoate + (6S)-5,6,7,8-tetrahydrofolate [RHEA:11824]

Sub-pathway: beta-alanine from L-aspartate
Step 1 of 1: aspartate 1-decarboxylase (EC 4.1.1.11). Genes: panD (SAMN05216464_10795, A0A1G7DRY1)
  L-aspartate + H(+) = beta-alanine + CO2 [RHEA:19497]

Sub-pathway: (R)-pantothenate from (R)-pantoate and beta-alanine
Step 1 of 1: pantoate--beta-alanine ligase (AMP-forming) (EC 6.3.2.1). Genes: panC (SAMN05216464_10794, A0A1G7DTF7)
  (R)-pantoate + beta-alanine + ATP = (R)-pantothenate + AMP + diphosphate + H(+) [RHEA:10912]

Pathway: (R)-pantothenate biosynthesis (cofactor biosynthesis) in Mucilaginibacter pineti.
